Chorismate biosynthesis in Amaranthus palmeri

Class: Metabolic intermediate biosynthesis. Proteins placed by automatic annotation (unreviewed entries).

Sub-pathway: chorismate from D-erythrose 4-phosphate and phosphoenolpyruvate
Step 6 of 7: 3-phosphoshikimate 1-carboxyvinyltransferase (EC 2.5.1.19). Genes: EPSPS (C8YXI5), EPSPS-R2 (M1K439), EPSPS-S1 (M1K5H3)
  3-phosphoshikimate + phosphoenolpyruvate = 5-O-(1-carboxyvinyl)-3-phosphoshikimate + phosphate [RHEA:21256]
